L-arginine degradation via AST pathway in Alteromonas marina

Class: Amino-acid degradation. Proteins placed by automatic annotation (unreviewed entries).

Sub-pathway: L-glutamate and succinate from L-arginine
Step 2 of 5: N-succinylarginine dihydrolase (EC 3.5.3.23). Genes: astB (RJ41_18320, A0A0B3Y615)
  N(2)-succinyl-L-arginine + 2 H2O + 2 H(+) = N(2)-succinyl-L-ornithine + 2 NH4(+) + CO2 [RHEA:19533]
Step 4 of 5: succinylglutamate-semialdehyde dehydrogenase (EC 1.2.1.71). Genes: astD (RJ41_04725, A0A0B3Y037)
  N-succinyl-L-glutamate 5-semialdehyde + NAD(+) + H2O = N-succinyl-L-glutamate + NADH + 2 H(+) [RHEA:10812]
Step 5 of 5: succinylglutamate desuccinylase (EC 3.5.1.96). Genes: astE (RJ41_00270, A0A0B3YKD6)
  N-succinyl-L-glutamate + H2O = L-glutamate + succinate [RHEA:15169]
